A KEGG organism pathway
Organism: Halomicrobium sp. LC1Hm (Prokaryotes > Archaea > Methanobacteriota > Halomicrobium)
The steps and any description are KEGG's general ones. This genome's genes are matched to them by orthology.

[Genes]
- lacZ (LC1Hm_4132): Glycosyl hydrolase family 2 [K01190; EC 3.2.1.23]
- lacZ (LC1Hm_0425): Glycosyl hydrolase family 2 [K01190; EC 3.2.1.23]
- LC1Hm_0809: Glycosyl hydrolase family 20, contains cellulose binding domain [K12373; EC 3.2.1.52]
- ams1 (LC1Hm_1177): Glycosyl hydrolase family 38 C-terminal domain [K01191; EC 3.2.1.24]
- lacZ2 (LC1Hm_1176): Glycosyl hydrolase family 2 [K01192; EC 3.2.1.25]
- LC1Hm_1157: Alpha-L-fucosidase [K01206; EC 3.2.1.51]
- afuC (LC1Hm_1173): Alpha-L-fucosidase [K01206; EC 3.2.1.51]

Name of this pathway: Other glycan degradation - Halomicrobium sp. LC1Hm
KEGG pathway hall00511
Class: Metabolism > Glycan biosynthesis and metabolism
